# Sulfur relay system - Radiobacillus kanasensis
KEGG pathway rax04122
Organism: Radiobacillus kanasensis (Prokaryotes > Bacteria > Bacilli > Radiobacillus)
Projected from a reference pathway through KEGG orthologs, so not all of it need apply to this organism.
Class: Genetic Information Processing > Folding, sorting and degradation

[Interactions and regulation (reference wiring, genes placed by orthology)]
  KO561_11705 [iscS]/KO561_12590 [iscS]/KO561_19645 [iscS] activates KO561_14450 [tusA].
  moaD binds KO561_14020 [moeB].
  moaD activates KO561_14010 [MOCS2B].
  KO561_11705 [iscS]/KO561_12590 [iscS]/KO561_19645 [iscS] activates KO561_14020 [moeB].
  KO561_11705 [iscS]/KO561_12590 [iscS]/KO561_19645 [iscS] activates thiI.
  thiI binds KO561_15315 [thiF].
  thiS activates KO561_15315 [thiF].

[Genes]
  KO561_11705: cysteine desulfurase [K04487; EC 2.8.1.7]
  KO561_12590: cysteine desulfurase [K04487; EC 2.8.1.7]
  KO561_19645: cysteine desulfurase [K04487; EC 2.8.1.7]
  KO561_14450: sulfurtransferase TusA family protein [K04085; EC 2.8.1.-]
  mnmA (KO561_11700): tRNA 2-thiouridine(34) synthase MnmA [K00566; EC 2.8.1.13]
  KO561_14010: molybdenum cofactor biosynthesis protein MoaE [K03635; EC 2.8.1.12]
  moaA (KO561_14025): GTP 3',8-cyclase MoaA [K03639; EC 4.1.99.22]
  moaD (KO561_14005): molybdopterin converting factor subunit 1 [K03636]
  KO561_14020: ThiF family adenylyltransferase [K21029; EC 2.7.7.80]
  moaC (KO561_13980): cyclic pyranopterin monophosphate synthase MoaC [K03637; EC 4.6.1.17]
  KO561_14000: MogA/MoaB family molybdenum cofactor biosynthesis protein [K03638; EC 2.7.7.75]
  thiI (KO561_12585): tRNA 4-thiouridine(8) synthase ThiI [K03151; EC 2.8.1.4]
  thiS (KO561_15325): sulfur carrier protein ThiS [K03154]
  KO561_15315: thiazole biosynthesis adenylyltransferase ThiF [K03148; EC 2.7.7.73]
